Biosynthesis of various plant secondary metabolites - Sphingomonas hankookensis
KEGG pathway shan00999
Organism: Sphingomonas hankookensis (Prokaryotes > Bacteria > Alphaproteobacteria > Sphingomonas)
Genes are placed on KEGG's reference pathway by orthology. The organism may not use every step.
Class: Metabolism > Biosynthesis of other secondary metabolites

## Reactions
- L-Methionine => S-Adenosyl-L-methionine. Orthophosphate + Diphosphate + S-Adenosyl-L-methionine <=> ATP + L-Methionine + H2O (R00177, EC 2.5.1.6). Catalysed by S-adenosylmethionine synthetase: metK (PPZ50_13890).
- cis-beta-D-Glucosyl-2-hydroxycinnamate => cis-2-Hydroxycinnamate. cis-beta-D-Glucosyl-2-hydroxycinnamate + H2O <=> cis-2-Hydroxycinnamate + D-Glucose (R04998, EC 3.2.1.21). Catalysed by beta-glucosidase: PPZ50_09755, PPZ50_10970, PPZ50_11365, PPZ50_14195, PPZ50_14700, PPZ50_00615, PPZ50_06135; beta-glucosidase: PPZ50_10980.
- 3-Dehydroshikimate => 3,5-Dehydroshikimate. 3-Dehydroshikimate + NADP+ <=> 3,5-Dehydroshikimate + NADPH + H+ (R12885, EC 1.1.1.25). Catalysed by shikimate dehydrogenase: PPZ50_02550.
